Alginate biosynthesis in Eisenbergiella massiliensis

Class: Glycan biosynthesis. Proteins placed by automatic annotation (unreviewed entries).

Other members. Genes: DXC51_24415 (A0A3E3HX01)
